KBase model GCF_000195915.1: Cysteine and methionine metabolism
Organism: Thermoplasma acidophilum DSM 1728
12 reactions and 10 genes.
The model file names no subsystems; reactions are grouped by the subsystem or pathway that their identifiers have in BiGG, VMH, KEGG or MetaCyc, so a group may be only a fragment of its pathway.

1. O3-acetyl-L-serine:hydrogen-sulfide 2-amino-2-carboxyethyltransferase (rxn00649_c0), EC 2.5.1.47, 2.5.1.65
   H2S + O-Acetyl-L-serine -> Acetate + L-Cysteine  (cytosol)
   Genes: TA_RS02775
   KEGG R00897

2. O-Acetyl-L-homoserine succinate-lyase (adding cysteine) (rxn02302_c0), EC 2.5.1.48
   L-Cysteine + O-Acetyl-L-homoserine <-> Acetate + H+ + Cystathionine  (cytosol)
   Genes: TA_RS02745 and TA_RS00415
   KEGG R03217

3. O-Succinyl-L-homoserine succinate-lyase (deaminating; 2-oxobutanoate-forming) (rxn00740_c0), EC 2.5.1.48, 4.3.1.-
   H2O + O-Succinyl-L-homoserine -> NH3 + Succinate + H+ + 2-Oxobutyrate  (cytosol)
   Genes: TA_RS00415 and TA_RS02745
   KEGG R00999

4. S-Adenosyl-L-homocysteine hydrolase (rxn00141_c0), EC 3.3.1.1
   H2O + S-Adenosyl-homocysteine <-> Homocysteine + Adenosine  (cytosol)
   Genes: TA_RS02445
   KEGG R00192

5. 5-Methyltetrahydropteroyltri-L-glutamate:L-homocysteine S-methyltransferase (rxn03052_c0), EC 2.1.1.14
   Homocysteine + 5-Methyltetrahydropteroyltri-L-glutamate <-> L-Methionine + Tetrahydropteroyltri-L-glutamate  (cytosol)
   Genes: TA_RS05045
   KEGG R04405

6. ATP:L-methionine S-adenosyltransferase (rxn00126_c0), EC 2.5.1.6
   H2O + ATP + L-Methionine -> Phosphate + PPi + S-Adenosyl-L-methionine + H+  (cytosol)
   Genes: TA_RS00305
   KEGG R00177

7. S-adenosyl-L-methionine carboxy-lyase [(5-deoxy-5-adenosyl)(3-aminopropyl)methylsulfonium-forming] (rxn00127_c0), EC 4.1.1.50
   S-Adenosyl-L-methionine + H+ -> CO2 + S-Adenosylmethioninamine  (cytosol)
   Genes: TA_RS06185
   KEGG R00178

8. S-Adenosylmethioninamine:putrescine 3-aminopropyltransferase (rxn01406_c0), EC 2.5.1.16
   Putrescine + S-Adenosylmethioninamine -> H+ + 5-Methylthioadenosine + Spermidine  (cytosol)
   Genes: TA_RS01835
   KEGG R01920

9. S-methyl-5'-thioadenosine:phosphate S-methyl-5-thio-alpha-D-ribosyl-transferase (rxn01022_c0), EC 2.4.2.28
   Phosphate + 5-Methylthioadenosine <-> Adenine + methylthioribose-1-phosphate  (cytosol)
   Genes: TA_RS01720
   KEGG R01402

10. 5-Methylthio-5-deoxy-D-ribose-1-phosphate ketol-isomerase (rxn03057_c0), EC 5.3.1.23
   methylthioribose-1-phosphate <-> methylthioribulose-1-phosphate  (cytosol)
   Genes: TA_RS06270
   KEGG R04420

11. 5-Methyltetrahydrofolate:L-homocysteine S-methyltransferase (rxn00693_c0), EC 2.1.1.13
   Homocysteine + 5-Methyltetrahydrofolate -> L-Methionine + Tetrahydrofolate  (cytosol)
   KEGG R00946

12. L-Cysteine hydrogen-sulfide-lyase (deaminating; pyruvate-forming) (rxn00566_c0), EC 4.1.99.1, 4.4.1.1, 4.4.1.28
   NH3 + Pyruvate + H+ + H2S -> H2O + L-Cysteine  (cytosol)
   KEGG R00782

Genes: TA_RS02775, TA_RS06270, TA_RS01720, TA_RS05045, TA_RS00305, TA_RS00415, TA_RS02745, TA_RS01835, TA_RS02445, TA_RS06185